One subsystem of AGORA2 Prevotella oralis ATCC 33269, a genome-scale metabolic model of Prevotella oralis ATCC 33269, version 2.01: 88 reactions and 7 genes.
Reactions are grouped by the subsystem they have in other AGORA2 strains.

reaction | equation | compartment | EC | gene rule | PMID
fatty-acid--CoA ligase (tetradecanoate) | ATP + Coenzyme A + tetradecanoate (n-C14:0) <-> AMP + Diphosphate + Tetradecanoyl-CoA (n-C14:0CoA) | cytoplasm | - | g.3533.peg.1036 or g.3533.peg.130 or g.3533.peg.1376 | -
C160 Fatty Acid Activation | ATP + Coenzyme A + Hexadecanoate (n-C16:0) -> AMP + Palmitoyl-CoA (n-C16:0CoA) + Diphosphate | cytoplasm | 6.2.1.3 | g.3533.peg.1036 or g.3533.peg.130 or g.3533.peg.1376 | -
Fatty-Acid- Coenzyme A Ligase (Hexadecenoate) | ATP + Coenzyme A + Hexadecenoate (n-C16:1) <-> AMP + Hexadecenoyl-CoA (n-C16:1CoA) + Diphosphate | cytoplasm | - | g.3533.peg.1036 or g.3533.peg.130 or g.3533.peg.1376 | -
C180 Fatty Acid Activation | ATP + Coenzyme A + octadecanoate (n-C18:0) -> AMP + Diphosphate + Stearoyl-CoA (n-C18:0CoA) | cytoplasm | 6.2.1.3 | g.3533.peg.1036 or g.3533.peg.130 or g.3533.peg.1376 | -
C181 Fatty Acid Activation | ATP + Coenzyme A + octadecenoate (n-C18:1) -> AMP + Octadecenoyl-CoA (n-C18:1CoA) + Diphosphate | cytoplasm | 6.2.1.3 | g.3533.peg.1036 or g.3533.peg.1376 or g.3533.peg.130 | -
fatty-acid--CoA ligase (ANTEISO15) | ATP + Coenzyme A + Fatty acid (Anteiso-C15:0) <-> fa4coa,Anteiso-C15:0 CoA Anteisopentadecanoyl-CoA + AMP + Diphosphate | cytoplasm | 6.2.1.3 | g.3533.peg.1036 or g.3533.peg.130 or g.3533.peg.1376 | -
fatty-acid--CoA ligase (ANTEISO17) | ATP + Coenzyme A + Fatty acid (Anteiso-C17:0) <-> fa12coa,Anteiso-C17:0 CoA Anteisoheptadecanoyl-CoA + AMP + Diphosphate | cytoplasm | 6.2.1.3 | g.3533.peg.1376 or g.3533.peg.130 or g.3533.peg.1036 | -
fatty-acid--CoA ligase (ISO14) | ATP + Coenzyme A + Fatty acid (Iso-C14:0) <-> AMP + fa1coa,Iso-C14:0 CoA Isotetradecanoyl-CoA + Diphosphate | cytoplasm | 6.2.1.3 | g.3533.peg.1376 or g.3533.peg.130 or g.3533.peg.1036 | -
fatty-acid--CoA ligase (ISO15) | ATP + Coenzyme A + Fatty acid (Iso-C15:0) <-> AMP + fa3coa,Iso-C15:0 CoA Isopentadecanoyl-CoA + Diphosphate | cytoplasm | 6.2.1.3 | g.3533.peg.1036 or g.3533.peg.1376 or g.3533.peg.130 | -
fatty-acid--CoA ligase (ISO16) | ATP + Coenzyme A + Fatty acid (iso-C16:0) <-> AMP + fa6coa,Iso-C16:0 CoA Isohexadecanoyl-CoA + Diphosphate | cytoplasm | 6.2.1.3 | g.3533.peg.1036 or g.3533.peg.130 or g.3533.peg.1376 | -
fatty-acid--CoA ligase (ISO17) | ATP + Coenzyme A + Fatty acid (Iso-C17:0) <-> AMP + fa11coa, Iso-C17:0 CoA Isoheptadecanoyl-CoA + Diphosphate | cytoplasm | 6.2.1.3 | g.3533.peg.1036 or g.3533.peg.1376 or g.3533.peg.130 | -
10-methyl-3-hydroxy-dodecanoyl-ACP hydro-lyase | 10-methyl-3-hydroxy-dodecanoyl-ACP -> 10-methyl-trans-dodec-2-enoyl-ACP + Water | cytoplasm | 4.2.1.59 | - | -
10mtddec2eACP[c][e]:nad[c]P+ oxidoreductase (A-specific) | 10-methyl-trans-dodec-2-enoyl-ACP + proton + Nicotinamide adenine dinucleotide phosphate - reduced -> 10-methyl-dodecanoyl-ACP + Nicotinamide adenine dinucleotide phosphate | cytoplasm | 1.3.1.10 | - | -
10-methyl-dodecanoyl-ACPmalonyl-[acyl-carrier-protein] C-acyltransferase (decarboxylating) | 10-methyl-dodecanoyl-ACP + proton + Malonyl-[acyl-carrier protein] -> 12-methyl-3-oxo-tetra-decanoyl-ACP + acyl carrier protein + Carbon dioxide | cytoplasm | 2.3.1.41 | g.3533.peg.24 and g.3533.peg.604 | -
12-methyl-3-oxo-tetra-decanoyl-ACPNADP+ oxidoreductase | 12-methyl-3-oxo-tetra-decanoyl-ACP + proton + Nicotinamide adenine dinucleotide phosphate - reduced <-> 12-methyl-3-hydroxy-tetra-decanoyl-ACP + Nicotinamide adenine dinucleotide phosphate | cytoplasm | 1.1.1.100 | g.3533.peg.1905 | -
12-methyl-3-hydroxy-tetra-decanoyl-ACP hydro-lyase | 12-methyl-3-hydroxy-tetra-decanoyl-ACP -> 12-methyl-trans-tetra-dec-2-enoyl-ACP + Water | cytoplasm | 4.2.1.59 | - | -
12-methyl-trans-tetra-dec-2-enoyl-ACPNAD+ oxidoreductase (A-specific) | 12-methyl-trans-tetra-dec-2-enoyl-ACP + proton + Nicotinamide adenine dinucleotide - reduced -> 12-methyl-tetra-decanoyl-ACP + Nicotinamide adenine dinucleotide | cytoplasm | 1.3.1.9 | - | -
12-methyl-tetra-decanoyl-ACPmalonyl-[acyl-carrier-protein] C-acyltransferase (decarboxylating) | 12-methyl-tetra-decanoyl-ACP + proton + Malonyl-[acyl-carrier protein] -> 14-methyl-3-oxo-hexa-decanoyl-ACP + acyl carrier protein + Carbon dioxide | cytoplasm | 2.3.1.41 | g.3533.peg.24 and g.3533.peg.604 | -
14-methyl-3-oxo-hexa-decanoyl-ACPNADP+ oxidoreductase | 14-methyl-3-oxo-hexa-decanoyl-ACP + proton + Nicotinamide adenine dinucleotide phosphate - reduced <-> 14-methyl-3-hydroxy-hexa-decanoyl-ACP + Nicotinamide adenine dinucleotide phosphate | cytoplasm | 1.1.1.100 | g.3533.peg.1905 | -
14-methyl-3-hydroxy-hexa-decanoyl-ACP hydro-lyase | 14-methyl-3-hydroxy-hexa-decanoyl-ACP -> 14-methyl-trans-hexa-dec-2-enoyl-ACP + Water | cytoplasm | 4.2.1.59 | - | -
14mtpalm2eACP[c][e]:nad[c]P+ oxidoreductase (A-specific) | 14-methyl-trans-hexa-dec-2-enoyl-ACP + proton + Nicotinamide adenine dinucleotide phosphate - reduced -> 14-methyl-hexa-decanoyl-ACP + Nicotinamide adenine dinucleotide phosphate | cytoplasm | 1.3.1.10 | - | -
Fatty-acyl-ACP synthase (n-C14:0ACP), reversed | acyl carrier protein + Carbon dioxide + Water + Myristoyl-ACP (n-C14:0ACP) + 2 Nicotinamide adenine dinucleotide phosphate -> Dodecanoyl-ACP (n-C12:0ACP) + 3 proton + Malonyl-[acyl-carrier protein] + 2 Nicotinamide adenine dinucleotide phosphate - reduced | cytoplasm | - | - | -
3-oxoacyl-[acyl-carrier-protein] synthase (n-C14:0) | Dodecanoyl-ACP (n-C12:0ACP) + proton + Malonyl-[acyl-carrier protein] -> 3-Oxotetradecanoyl-[acyl-carrier protein] + acyl carrier protein + Carbon dioxide | cytoplasm | 2.3.1.41 | (g.3533.peg.24 and g.3533.peg.604) or g.3533.peg.1899 | -
3-oxoacyl-[acyl-carrier-protein] reductase (n-C14:0) | 3-Oxotetradecanoyl-[acyl-carrier protein] + proton + Nicotinamide adenine dinucleotide phosphate - reduced <-> (R)-3-Hydroxytetradecanoyl-[acyl-carrier protein] + Nicotinamide adenine dinucleotide phosphate | cytoplasm | 1.1.1.100 | g.3533.peg.1905 | -
3-oxoacyl-[acyl-carrier-protein] synthase (n-C10:0) | proton + Malonyl-[acyl-carrier protein] + Octanoyl-ACP (n-C8:0ACP) -> 3-Oxodecanoyl-[acyl-carrier protein] + acyl carrier protein + Carbon dioxide | cytoplasm | 2.3.1.41 | (g.3533.peg.24 and g.3533.peg.604) or g.3533.peg.1899 | -
3-oxoacyl-[acyl-carrier-protein] reductase (n-C10:0) | 3-Oxodecanoyl-[acyl-carrier protein] + proton + Nicotinamide adenine dinucleotide phosphate - reduced <-> (R)-3-Hydroxydecanoyl-[acyl-carrier protein] + Nicotinamide adenine dinucleotide phosphate | cytoplasm | 1.1.1.100 | g.3533.peg.1905 | -
10-methyl-undecanoyl-ACPmalonyl-[acyl-carrier-protein] C-acyltransferase (decarboxylating) | 10-methyl-undecanoyl-ACP + proton + Malonyl-[acyl-carrier protein] -> 12-methyl-3-oxo-tridecanoyl-ACP + acyl carrier protein + Carbon dioxide | cytoplasm | 2.3.1.41 | g.3533.peg.604 and g.3533.peg.24 | -
12-methyl-3-oxo-tridecanoyl-ACPNADP+ oxidoreductase | 12-methyl-3-oxo-tridecanoyl-ACP + proton + Nicotinamide adenine dinucleotide phosphate - reduced <-> 12-methyl-3-hydroxy-tridecanoyl-ACP + Nicotinamide adenine dinucleotide phosphate | cytoplasm | 1.1.1.100 | g.3533.peg.1905 | -
11-methyl-dodecanoyl-ACPmalonyl-[acyl-carrier-protein] C-acyltransferase (decarboxylating) | 11-methyl-dodecanoyl-ACP + proton + Malonyl-[acyl-carrier protein] -> 13-methyl-3-oxo-tetra-decanoyl-ACP + acyl carrier protein + Carbon dioxide | cytoplasm | 2.3.1.41 | g.3533.peg.604 and g.3533.peg.24 | -
13-methyl-3-oxo-tetra-decanoyl-ACPNADP+ oxidoreductase | 13-methyl-3-oxo-tetra-decanoyl-ACP + proton + Nicotinamide adenine dinucleotide phosphate - reduced <-> 13-methyl-3-hydroxy-tetra-decanoyl-ACP + Nicotinamide adenine dinucleotide phosphate | cytoplasm | 1.1.1.100 | g.3533.peg.1905 | -
13-methyl-3-hydroxy-tetra-decanoyl-ACP hydro-lyase | 13-methyl-3-hydroxy-tetra-decanoyl-ACP -> 13-methyl-trans-tetra-dec-2-enoyl-ACP + Water | cytoplasm | 4.2.1.59 | - | -
13-methyl-trans-tetra-dec-2-enoyl-ACPNAD+ oxidoreductase (A-specific) | 13-methyl-trans-tetra-dec-2-enoyl-ACP + proton + Nicotinamide adenine dinucleotide - reduced -> 13-methyl-tetra-decanoyl-ACP + Nicotinamide adenine dinucleotide | cytoplasm | 1.3.1.9 | - | -
13-methyl-tetra-decanoyl-ACPmalonyl-[acyl-carrier-protein] C-acyltransferase (decarboxylating) | 13-methyl-tetra-decanoyl-ACP + proton + Malonyl-[acyl-carrier protein] -> 15-methyl-3-oxo-hexa-decanoyl-ACP + acyl carrier protein + Carbon dioxide | cytoplasm | 2.3.1.41 | g.3533.peg.604 and g.3533.peg.24 | -
15-methyl-3-oxo-hexa-decanoyl-ACPNADP+ oxidoreductase | 15-methyl-3-oxo-hexa-decanoyl-ACP + proton + Nicotinamide adenine dinucleotide phosphate - reduced <-> 15-methyl-3-hydroxy-hexa-decanoyl-ACP + Nicotinamide adenine dinucleotide phosphate | cytoplasm | 1.1.1.100 | g.3533.peg.1905 | -
15-methyl-3-hydroxy-hexa-decanoyl-ACP hydro-lyase | 15-methyl-3-hydroxy-hexa-decanoyl-ACP -> 15-methyl-trans-hexa-dec-2-enoyl-ACP + Water | cytoplasm | 4.2.1.59 | - | -
15mtpalm2eACP[c][e]:nad[c]P+ oxidoreductase (A-specific) | 15-methyl-trans-hexa-dec-2-enoyl-ACP + proton + Nicotinamide adenine dinucleotide phosphate - reduced -> 15-methyl-hexa-decanoyl-ACP + Nicotinamide adenine dinucleotide phosphate | cytoplasm | 1.3.1.10 | - | -
3-oxoacyl-[acyl-carrier-protein] synthase (n-C12:0) | Decanoyl-ACP (n-C10:0ACP) + proton + Malonyl-[acyl-carrier protein] -> 3-Oxododecanoyl-[acyl-carrier protein] + acyl carrier protein + Carbon dioxide | cytoplasm | 2.3.1.41 | (g.3533.peg.604 and g.3533.peg.24) or g.3533.peg.1899 | -
3-oxoacyl-[acyl-carrier-protein] reductase (n-C12:0) | 3-Oxododecanoyl-[acyl-carrier protein] + proton + Nicotinamide adenine dinucleotide phosphate - reduced <-> (R)-3-Hydroxydodecanoyl-[acyl-carrier protein] + Nicotinamide adenine dinucleotide phosphate | cytoplasm | 1.1.1.100 | g.3533.peg.1905 | -
12-methyl-tridecanoyl-ACPmalonyl-[acyl-carrier-protein] C-acyltransferase (decarboxylating) | 12-methyl-tridecanoyl-ACP + proton + Malonyl-[acyl-carrier protein] -> 14-methyl-3-oxo-pentadecanoyl-ACP + acyl carrier protein + Carbon dioxide | cytoplasm | 2.3.1.41 | g.3533.peg.24 and g.3533.peg.604 | -
14-methyl-3-oxo-pentadecanoyl-ACPNADP+ oxidoreductase | 14-methyl-3-oxo-pentadecanoyl-ACP + proton + Nicotinamide adenine dinucleotide phosphate - reduced <-> 14-methyl-3-hydroxy-pentadecanoyl-ACP + Nicotinamide adenine dinucleotide phosphate | cytoplasm | 1.1.1.100 | g.3533.peg.1905 | -
3-oxoacyl-[acyl-carrier-protein] synthase (n-C16:0) | proton + Malonyl-[acyl-carrier protein] + Myristoyl-ACP (n-C14:0ACP) -> 3-Oxohexadecanoyl-[acyl-carrier protein] + acyl carrier protein + Carbon dioxide | cytoplasm | 2.3.1.41 | (g.3533.peg.604 and g.3533.peg.24) or g.3533.peg.1899 | -
3-oxoacyl-[acyl-carrier-protein] reductase (n-C16:0) | 3-Oxohexadecanoyl-[acyl-carrier protein] + proton + Nicotinamide adenine dinucleotide phosphate - reduced <-> R-3-hydroxypalmitoyl-[acyl-carrier protein] + Nicotinamide adenine dinucleotide phosphate | cytoplasm | 1.1.1.100 | g.3533.peg.1905 | -
3-oxoacyl-[acyl-carrier-protein] synthase (n-C18:0) | proton + Malonyl-[acyl-carrier protein] + Palmitoyl-ACP (n-C16:0ACP) -> 3-Oxooctadecanoyl-[acyl-carrier protein] + acyl carrier protein + Carbon dioxide | cytoplasm | 2.3.1.41 | g.3533.peg.604 and g.3533.peg.24 | -
3-oxoacyl-[acyl-carrier-protein] reductase (n-C18:0) | 3-Oxooctadecanoyl-[acyl-carrier protein] + proton + Nicotinamide adenine dinucleotide phosphate - reduced <-> (R)-3-Hydroxyoctadecanoyl-[acyl-carrier protein] + Nicotinamide adenine dinucleotide phosphate | cytoplasm | 1.1.1.100 | g.3533.peg.1905 | -
2-methylpropionyl-ACPmalonyl-[acyl-carrier-protein] C-acyltransferase (decarboxylating) | 2-methylpropionyl-ACP,isobutyryl-ACP + proton + Malonyl-[acyl-carrier protein] -> 4-methyl-3-oxo-pentanoyl-ACP + acyl carrier protein + Carbon dioxide | cytoplasm | 2.3.1.41 | g.3533.peg.604 and g.3533.peg.24 | -
4-methyl-3-oxo-pentanoyl-ACPNADP+ oxidoreductase | 4-methyl-3-oxo-pentanoyl-ACP + proton + Nicotinamide adenine dinucleotide phosphate - reduced <-> 4-methyl-3-hydroxy-pentanoyl-ACP + Nicotinamide adenine dinucleotide phosphate | cytoplasm | 1.1.1.100 | g.3533.peg.1905 | -
3-methylbutanoyl-ACPmalonyl-[acyl-carrier-protein] C-acyltransferase (decarboxylating) | 3-methylbutanoyl-ACP,isovaleryl-ACP + proton + Malonyl-[acyl-carrier protein] -> 5-methyl-3-oxo-hexanoyl-ACP + acyl carrier protein + Carbon dioxide | cytoplasm | 2.3.1.41 | g.3533.peg.24 and g.3533.peg.604 | -
5-methyl-3-oxo-hexanoyl-ACPNADP+ oxidoreductase | 5-methyl-3-oxo-hexanoyl-ACP + proton + Nicotinamide adenine dinucleotide phosphate - reduced <-> 5-methyl-3-hydroxy-hexanoyl-ACP + Nicotinamide adenine dinucleotide phosphate | cytoplasm | 1.1.1.100 | g.3533.peg.1905 | -
5-methyl-3-hydroxy-hexanoyl-ACP hydro-lyase | 5-methyl-3-hydroxy-hexanoyl-ACP -> 5-methyl-trans-hex-2-enoyl-ACP + Water | cytoplasm | 4.2.1.59 | - | -
5mthex2eACP[c][e]:nad[c]P+ oxidoreductase (A-specific) | 5-methyl-trans-hex-2-enoyl-ACP + proton + Nicotinamide adenine dinucleotide phosphate - reduced -> 5-methyl-hexanoyl-ACP + Nicotinamide adenine dinucleotide phosphate | cytoplasm | 1.3.1.10 | - | -
5-methyl-hexanoyl-ACPmalonyl-[acyl-carrier-protein] C-acyltransferase (decarboxylating) | 5-methyl-hexanoyl-ACP + proton + Malonyl-[acyl-carrier protein] -> 7-methyl-3-oxo-octanoyl-ACP + acyl carrier protein + Carbon dioxide | cytoplasm | 2.3.1.41 | g.3533.peg.24 and g.3533.peg.604 | -
7-methyl-3-oxo-octanoyl-ACPNADP+ oxidoreductase | 7-methyl-3-oxo-octanoyl-ACP + proton + Nicotinamide adenine dinucleotide phosphate - reduced <-> 7-methyl-3-hydroxy-octanoyl-ACP + Nicotinamide adenine dinucleotide phosphate | cytoplasm | 1.1.1.100 | g.3533.peg.1905 | -
7-methyl-3-hydroxy-octanoyl-ACP hydro-lyase | 7-methyl-3-hydroxy-octanoyl-ACP -> 7-methyl-trans-oct-2-enoyl-ACP + Water | cytoplasm | 4.2.1.59 | - | -
7mtoct2eACP[c][e]:nad[c]P+ oxidoreductase (A-specific) | 7-methyl-trans-oct-2-enoyl-ACP + proton + Nicotinamide adenine dinucleotide phosphate - reduced -> 7-methyl-octanoyl-ACP + Nicotinamide adenine dinucleotide phosphate | cytoplasm | 1.3.1.10 | - | -
7-methyl-octanoyl-ACPmalonyl-[acyl-carrier-protein] C-acyltransferase (decarboxylating) | 7-methyl-octanoyl-ACP + proton + Malonyl-[acyl-carrier protein] -> 9-methyl-3-oxo-decanoyl-ACP + acyl carrier protein + Carbon dioxide | cytoplasm | 2.3.1.41 | g.3533.peg.24 and g.3533.peg.604 | -
9-methyl-3-oxo-decanoyl-ACPNADP+ oxidoreductase | 9-methyl-3-oxo-decanoyl-ACP + proton + Nicotinamide adenine dinucleotide phosphate - reduced <-> 9-methyl-3-hydroxy-decanoyl-ACP + Nicotinamide adenine dinucleotide phosphate | cytoplasm | 1.1.1.100 | g.3533.peg.1905 | -
9-methyl-3-hydroxy-decanoyl-ACP hydro-lyase | 9-methyl-3-hydroxy-decanoyl-ACP -> 9-methyl-trans-dec-2-enoyl-ACP + Water | cytoplasm | 4.2.1.59 | - | -
9-methyl-trans-dec-2-enoyl-ACPNAD+ oxidoreductase (A-specific) | 9-methyl-trans-dec-2-enoyl-ACP + proton + Nicotinamide adenine dinucleotide - reduced -> 9-methyl-decanoyl-ACP + Nicotinamide adenine dinucleotide | cytoplasm | 1.3.1.9 | - | -
9-methyl-decanoyl-ACPmalonyl-[acyl-carrier-protein] C-acyltransferase (decarboxylating) | 9-methyl-decanoyl-ACP + proton + Malonyl-[acyl-carrier protein] -> 11-methyl-3-oxo-dodecanoyl-ACP + acyl carrier protein + Carbon dioxide | cytoplasm | 2.3.1.41 | g.3533.peg.604 and g.3533.peg.24 | -
11-methyl-3-oxo-dodecanoyl-ACPNADP+ oxidoreductase | 11-methyl-3-oxo-dodecanoyl-ACP + proton + Nicotinamide adenine dinucleotide phosphate - reduced <-> 11-methyl-3-hydroxy-dodecanoyl-ACP + Nicotinamide adenine dinucleotide phosphate | cytoplasm | 1.1.1.100 | g.3533.peg.1905 | -
11-methyl-3-hydroxy-dodecanoyl-ACP hydro-lyase | 11-methyl-3-hydroxy-dodecanoyl-ACP -> 11-methyl-trans-dodec-2-enoyl-ACP + Water | cytoplasm | 4.2.1.59 | - | -
11-methyl-trans-dodec-2-enoyl-ACPNAD+ oxidoreductase (A-specific) | 11-methyl-trans-dodec-2-enoyl-ACP + proton + Nicotinamide adenine dinucleotide - reduced -> 11-methyl-dodecanoyl-ACP + Nicotinamide adenine dinucleotide | cytoplasm | 1.3.1.9 | - | -
4-methyl-3-oxo-hexanoyl-ACPmalonyl-[acyl-carrier-protein] C-acyltransferase (decarboxylating) | 2-methylbutanoyl-ACP,2-methylbutyryl-ACP + proton + Malonyl-[acyl-carrier protein] -> 4-methyl-3-oxo-hexanoyl-ACP + acyl carrier protein + Carbon dioxide | cytoplasm | 2.3.1.41 | g.3533.peg.24 and g.3533.peg.604 | -
4-methyl-3-oxo-hexanoyl-ACPNADP+ oxidoreductase | 4-methyl-3-oxo-hexanoyl-ACP + proton + Nicotinamide adenine dinucleotide phosphate - reduced <-> 4-methyl-3-hydroxy-hexanoyl-ACP + Nicotinamide adenine dinucleotide phosphate | cytoplasm | 1.1.1.100 | g.3533.peg.1905 | -
4-methyl-3-hydroxy-hexanoyl-ACP hydro-lyase | 4-methyl-3-hydroxy-hexanoyl-ACP -> 4-methyl-trans-hex-2-enoyl-ACP + Water | cytoplasm | 4.2.1.59 | - | -
4mthex2eACP[c][e]:nad[c]P+ oxidoreductase (A-specific) | 4-methyl-trans-hex-2-enoyl-ACP + proton + Nicotinamide adenine dinucleotide phosphate - reduced -> 4-methyl-hexanoyl-ACP + Nicotinamide adenine dinucleotide phosphate | cytoplasm | 1.3.1.10 | - | -
4-methyl-hexanoyl-ACPmalonyl-[acyl-carrier-protein] C-acyltransferase (decarboxylating) | 4-methyl-hexanoyl-ACP + proton + Malonyl-[acyl-carrier protein] -> 6-methyl-3-oxo-octanoyl-ACP + acyl carrier protein + Carbon dioxide | cytoplasm | 2.3.1.41 | g.3533.peg.24 and g.3533.peg.604 | -
6-methyl-3-oxo-octanoyl-ACPNADP+ oxidoreductase | 6-methyl-3-oxo-octanoyl-ACP + proton + Nicotinamide adenine dinucleotide phosphate - reduced <-> 6-methyl-3-hydroxy-octanoyl-ACP + Nicotinamide adenine dinucleotide phosphate | cytoplasm | 1.1.1.100 | g.3533.peg.1905 | -
6-methyl-3-hydroxy-octanoyl-ACP hydro-lyase | 6-methyl-3-hydroxy-octanoyl-ACP -> 6-methyl-trans-oct-2-enoyl-ACP + Water | cytoplasm | 4.2.1.59 | - | -
6-methyl-trans-oct-2-enoyl-ACPNAD+ oxidoreductase (A-specific) | 6-methyl-trans-oct-2-enoyl-ACP + proton + Nicotinamide adenine dinucleotide - reduced -> 6-methyl-octanoyl-ACP + Nicotinamide adenine dinucleotide | cytoplasm | 1.3.1.9 | - | -
6-methyl-octanoyl-ACPmalonyl-[acyl-carrier-protein] C-acyltransferase (decarboxylating) | 6-methyl-octanoyl-ACP + proton + Malonyl-[acyl-carrier protein] -> 8-methyl-3-oxo-decanoyl-ACP + acyl carrier protein + Carbon dioxide | cytoplasm | 2.3.1.41 | g.3533.peg.604 and g.3533.peg.24 | -
8-methyl-3-oxo-decanoyl-ACPNADP+ oxidoreductase | 8-methyl-3-oxo-decanoyl-ACP + proton + Nicotinamide adenine dinucleotide phosphate - reduced <-> 8-methyl-3-hydroxy-decanoyl-ACP + Nicotinamide adenine dinucleotide phosphate | cytoplasm | 1.1.1.100 | g.3533.peg.1905 | -
8-methyl-3-hydroxy-decanoyl-ACP hydro-lyase | 8-methyl-3-hydroxy-decanoyl-ACP -> 8-methyl-trans-dec-2-enoyl-ACP + Water | cytoplasm | 4.2.1.59 | - | -
8-methyl-trans-dec-2-enoyl-ACPNAD+ oxidoreductase (A-specific) | 8-methyl-trans-dec-2-enoyl-ACP + proton + Nicotinamide adenine dinucleotide - reduced -> 8-methyl-decanoyl-ACP + Nicotinamide adenine dinucleotide | cytoplasm | 1.3.1.9 | - | -
8-methyl-decanoyl-ACPmalonyl-[acyl-carrier-protein] C-acyltransferase (decarboxylating) | 8-methyl-decanoyl-ACP + proton + Malonyl-[acyl-carrier protein] -> 10-methyl-3-oxo-dodecanoyl-ACP + acyl carrier protein + Carbon dioxide | cytoplasm | 2.3.1.41 | g.3533.peg.604 and g.3533.peg.24 | -
10-methyl-3-oxo-dodecanoyl-ACPNADP+ oxidoreductase | 10-methyl-3-oxo-dodecanoyl-ACP + proton + Nicotinamide adenine dinucleotide phosphate - reduced <-> 10-methyl-3-hydroxy-dodecanoyl-ACP + Nicotinamide adenine dinucleotide phosphate | cytoplasm | 1.1.1.100 | g.3533.peg.1905 | -
4-methyl-pentanoyl-ACPmalonyl-[acyl-carrier-protein] C-acyltransferase (decarboxylating) | 4-methyl-pentanoyl-ACP + proton + Malonyl-[acyl-carrier protein] -> 6-methyl-3-oxo-heptanoyl-ACP + acyl carrier protein + Carbon dioxide | cytoplasm | 2.3.1.41 | g.3533.peg.24 and g.3533.peg.604 | -
6-methyl-3-oxo-heptanoyl-ACPNADP+ oxidoreductase | 6-methyl-3-oxo-heptanoyl-ACP + proton + Nicotinamide adenine dinucleotide phosphate - reduced <-> 6-methyl-3-hydroxy-heptanoyl-ACP + Nicotinamide adenine dinucleotide phosphate | cytoplasm | 1.1.1.100 | g.3533.peg.1905 | -
3-oxoacyl-[acyl-carrier-protein] synthase (n-C6:0) | Butyryl-ACP (n-C4:0ACP) + proton + Malonyl-[acyl-carrier protein] -> 3-Oxohexanoyl-[acyl-carrier protein] + acyl carrier protein + Carbon dioxide | cytoplasm | 2.3.1.41 | (g.3533.peg.24 and g.3533.peg.604) or g.3533.peg.1899 | -
3-oxoacyl-[acyl-carrier-protein] reductase (n-C6:0) | 3-Oxohexanoyl-[acyl-carrier protein] + proton + Nicotinamide adenine dinucleotide phosphate - reduced <-> (R)-3-Hydroxyhexanoyl-[acyl-carrier protein] + Nicotinamide adenine dinucleotide phosphate | cytoplasm | 1.1.1.100 | g.3533.peg.1905 | -
6-methyl-heptanoyl-ACPmalonyl-[acyl-carrier-protein] C-acyltransferase (decarboxylating) | 6-methyl-heptanoyl-ACP + proton + Malonyl-[acyl-carrier protein] -> 8-methyl-3-oxo-nonanoyl-ACP + acyl carrier protein + Carbon dioxide | cytoplasm | 2.3.1.41 | g.3533.peg.604 and g.3533.peg.24 | -
8-methyl-3-oxo-nonanoyl-ACPNADP+ oxidoreductase | 8-methyl-3-oxo-nonanoyl-ACP + proton + Nicotinamide adenine dinucleotide phosphate - reduced <-> 8-methyl-3-hydroxy-nonanoyl-ACP + Nicotinamide adenine dinucleotide phosphate | cytoplasm | 1.1.1.100 | g.3533.peg.1905 | -
3-oxoacyl-[acyl-carrier-protein] synthase (n-C8:0) | proton + Hexanoyl-ACP (n-C6:0ACP) + Malonyl-[acyl-carrier protein] -> 3-Oxooctanoyl-[acyl-carrier protein] + acyl carrier protein + Carbon dioxide | cytoplasm | 2.3.1.41 | (g.3533.peg.24 and g.3533.peg.604) or g.3533.peg.1899 | -
3-oxoacyl-[acyl-carrier-protein] reductase (n-C8:0) | 3-Oxooctanoyl-[acyl-carrier protein] + proton + Nicotinamide adenine dinucleotide phosphate - reduced <-> (R)-3-Hydroxyoctanoyl-[acyl-carrier protein] + Nicotinamide adenine dinucleotide phosphate | cytoplasm | 1.1.1.100 | g.3533.peg.1905 | -
8-methyl-nonanoyl-ACPmalonyl-[acyl-carrier-protein] C-acyltransferase (decarboxylating) | 8-methyl-nonanoyl-ACP + proton + Malonyl-[acyl-carrier protein] -> 10-methyl-3-oxo-undecanoyl-ACP + acyl carrier protein + Carbon dioxide | cytoplasm | 2.3.1.41 | g.3533.peg.604 and g.3533.peg.24 | -
10-methyl-3-oxo-undecanoyl-ACPNADP+ oxidoreductase | 10-methyl-3-oxo-undecanoyl-ACP + proton + Nicotinamide adenine dinucleotide phosphate - reduced <-> 10-methyl-3-hydroxy-undecanoyl-ACP + Nicotinamide adenine dinucleotide phosphate | cytoplasm | 1.1.1.100 | g.3533.peg.1905 | -
beta-ketoacyl-ACP synthase | Acetyl-ACP + proton + Malonyl-[acyl-carrier protein] -> acyl carrier protein + Acetoacetyl-ACP + Carbon dioxide | cytoplasm | 2.3.1.41 | (g.3533.peg.604 and g.3533.peg.24) or g.3533.peg.1899 | -
3-oxoacyl-[acyl-carrier-protein] reductase (n-C4:0) | Acetoacetyl-ACP + proton + Nicotinamide adenine dinucleotide phosphate - reduced <-> (3R)-3-Hydroxyacyl-[acyl-carrier protein] + Nicotinamide adenine dinucleotide phosphate | cytoplasm | 1.1.1.100 | g.3533.peg.1905 | -

Subsystem: Fatty acid synthesis